Organism: Homo sapiens
Evidence: text mining, prediction, high-throughput screens or automatic expansion of pathway diagrams; not curated as such by hand

Text-mined or predicted regulation:
1. HOXA7 (Homeobox protein Hox-A7) induces transcription of [this gene product] [GEREDB; PMID 16648484]
2. Transcription factors without a cited paper, each regulates transcription of [this gene product]: ARID2, ATF1, CEBPG, CUX1, E2F6, E2F7, ETV1, FOXA2, FOXK2, KLF6, MAFB, MAFG, [this gene product], MNT, NANOG, NFE2L1, ONECUT1, PDX1, RUNX1, SOX2, SOX9 [ReMap, DoRothEA confidence D]; CEBPA, PRDM14 [PAZAR, ReMap, DoRothEA confidence B]; CEBPB, TCF12 [ENCODE-proximal]; CTCF, EGR1, FOS, FOXA1, GATA2, GATA3, HNF4A, MITF, STAT1, TAL1, TFAP2C, TP53 [PAZAR, DoRothEA confidence D]; ELF3 [JASPAR, ReMap, DoRothEA confidence C]; ESR1 [HOCOMOCO, PAZAR, DoRothEA confidence C]; SRF [HOCOMOCO, ReMap, DoRothEA confidence C]

Target: MEIS1
Identifier: O00470
Protein name: Homeobox protein Meis1